EMBL GEMs Leptospira noguchii serovar Panama str CZ214: Transport
Organism: Leptospira noguchii serovar Panama str CZ214
39 reactions and 23 genes.
The model file names no subsystems; reactions are grouped by the subsystem or pathway that their identifiers have in BiGG, VMH, KEGG or MetaCyc, so a group may be only a fragment of its pathway.

1. L arabinitol transport via passive diffusion
   L Arabinitol [extracellular space] ⇌ L Arabinitol [cytosol]

2. L asparagine reversible transport via proton symport
   L-Asparagine [extracellular space] + H+ [extracellular space] ⇌ L-Asparagine [cytosol] + H+ [cytosol]

3. L aspartate reversible transport via proton symport
   L-Aspartate [extracellular space] + H+ [extracellular space] ⇌ L-Aspartate [cytosol] + H+ [cytosol]
   Genes: WP_036056747.1

4. Cadminum transport out via antiport
   Cadmium [cytosol] + H+ [extracellular space] + Potassium [extracellular space] → H+ [cytosol] + Potassium [cytosol] + Cadmium [extracellular space]
   Genes: WP_017214937.1

5. Choline sulfate transport in via ABC system
   ATP [cytosol] + H2O [cytosol] + Choline sulfate [extracellular space] → ADP [cytosol] + H+ [cytosol] + Phosphate [cytosol] + Choline sulfate [cytosol]

6. Citrate transport in via Ni complex
   Citrate [extracellular space] + H+ [extracellular space] + Nickel [extracellular space] → Citrate [cytosol] + H+ [cytosol] + Nickel [cytosol]

7. Chromate transport out via proton antiport
   H+ [extracellular space] + Chromate [cytosol] → H+ [cytosol] + Chromate [extracellular space]

8. Copper export via ATPase, EC 3.6.3.4
   ATP [cytosol] + Cu2+ [cytosol] + H2O [cytosol] → ADP [cytosol] + H+ [cytosol] + Phosphate [cytosol] + Cu2+ [extracellular space]
   Genes: WP_017215394.1

9. D-alanine transport via proton symport
   D-Alanine [extracellular space] + H+ [extracellular space] ⇌ D-Alanine [cytosol] + H+ [cytosol]
   Genes: WP_017214404.1

10. Dodecanoate transport via proton symport
   Dodecanoate (n-C12:0) [periplasm] + H+ [periplasm] → Dodecanoate (n-C12:0) [cytosol] + H+ [cytosol]

11. Dextrin transport in via proton symport
   H+ [extracellular space] + Dextrin [extracellular space] → H+ [cytosol] + Dextrin [cytosol]

12. Dipeptide transport via ABC system  cgly
   ATP [cytosol] + H2O [cytosol] + Cys-Gly [extracellular space] → ADP [cytosol] + Cys-Gly [cytosol] + H+ [cytosol] + Phosphate [cytosol]
   Genes: WP_002177054.1 and WP_002177072.1 and WP_017214446.1 and WP_017214973.1

13. D-serine transport via proton symport
   H+ [extracellular space] + D-Serine [extracellular space] ⇌ H+ [cytosol] + D-Serine [cytosol]
   Genes: WP_017214404.1

14. Iron (II) transport via ABC system
   ATP [cytosol] + H2O [cytosol] + Fe2+ [extracellular space] → ADP [cytosol] + Fe2+ [cytosol] + H+ [cytosol] + Phosphate [cytosol]
   Genes: WP_017213641.1 or WP_017214382.1

15. D-fructose transport via PEP:Pyr PTS
   Phosphoenolpyruvate [cytosol] + D-Fructose [extracellular space] → D-Fructose 1-phosphate [cytosol] + Pyruvate [cytosol]
   Genes: WP_017215412.1

16. D galactose transport in via proton symport
   D-Galactose [extracellular space] + H+ [extracellular space] → D-Galactose [cytosol] + H+ [cytosol]
   Genes: WP_017214063.1

17. L-glutamate transport via ABC system, EC 3.6.3.21
   ATP [cytosol] + H2O [cytosol] + L-Glutamate [extracellular space] → ADP [cytosol] + L-Glutamate [cytosol] + H+ [cytosol] + Phosphate [cytosol]
   Genes: WP_002179317.1 and WP_017214854.1

18. L glutamate transport via proton symport  reversible
   L-Glutamate [extracellular space] + H+ [extracellular space] ⇌ L-Glutamate [cytosol] + H+ [cytosol]
   Genes: WP_036056747.1

19. Glycerol 3 phosphate transport in via proton symport
   Glycerol 3-phosphate [extracellular space] + H+ [extracellular space] → Glycerol 3-phosphate [cytosol] + H+ [cytosol]
   Genes: WP_017213823.1

20. Glycine betaine transport via proton symport, reversible
   Glycine betaine [extracellular space] + H+ [extracellular space] ⇌ Glycine betaine [cytosol] + H+ [cytosol]

21. Glycerol-3-phosphate : phosphate antiporter
   Phosphate [cytosol] + Glycerol 3-phosphate [extracellular space] → Glycerol 3-phosphate [cytosol] + Phosphate [extracellular space]
   Genes: WP_017213823.1

22. Glycerol transport via uniport (facilitated diffusion)
   Glycerol [extracellular space] → Glycerol [cytosol]
   Genes: WP_017214106.1

23. Hexadecanoate transport via proton symport
   H+ [periplasm] + Hexadecanoate (n-C16:0) [periplasm] → H+ [cytosol] + Hexadecanoate (n-C16:0) [cytosol]
   Genes: WP_002179901.1

24. Hexanesulfonate transport via ABC system
   ATP [cytosol] + H2O [cytosol] + Hexanesulfonate [extracellular space] → ADP [cytosol] + H+ [cytosol] + Phosphate [cytosol] + Hexanesulfonate [cytosol]

25. Inositol transport in via proton symport
   H+ [extracellular space] + Myo-Inositol [extracellular space] ⇌ H+ [cytosol] + Myo-Inositol [cytosol]

26. Malate HNa lactate antiporter
   L-Lactate [cytosol] + Sodium [cytosol] + 2 H+ [extracellular space] + L-Malate [extracellular space] → 2 H+ [cytosol] + L-Malate [cytosol] + L-Lactate [extracellular space] + Sodium [extracellular space]
   Genes: WP_002178534.1

27. MALTHPabc
   ATP [cytosol] + H2O [cytosol] + Maltoheptaose [extracellular space] → ADP [cytosol] + H+ [cytosol] + Maltoheptaose [cytosol] + Phosphate [cytosol]

28. Magnesium transport via ABC system, EC 3.6.3.2
   ATP [cytosol] + H2O [cytosol] + Magnesium [extracellular space] → ADP [cytosol] + H+ [cytosol] + Magnesium [cytosol] + Phosphate [cytosol]
   Genes: WP_036057990.1

29. Magnesium transport in/out via permease (no H+)
   Magnesium [extracellular space] → Magnesium [cytosol]
   Genes: WP_002176549.1 or WP_017214572.1

30. Ammonia ireversible transport (periplasm)
   H+ [periplasm] + Ammonium [periplasm] → H+ [cytosol] + Ammonium [cytosol]
   Genes: WP_020981035.1

31. O-antigen unit (O5) translocase
   H+ [periplasm] + Undecaprenyl diphosphate galactose-rhamnose-mannose-abequose-acetyl [cytosol] → H+ [cytosol] + Undecaprenyl diphosphate galactose-rhamnose-mannose-abequose-acetyl [periplasm]

32. O-antigen unit (O5) translocase
   Undecaprenyl diphosphate galactose-rhamnose-mannose-abequose-acetyl [periplasm] → Undecaprenyl diphosphate galactose-rhamnose-mannose-abequose-acetyl [extracellular space]

33. Octadecanoate transport via proton symport
   H+ [periplasm] + Octadecanoate (n-C18:0) [periplasm] → H+ [cytosol] + Octadecanoate (n-C18:0) [cytosol]

34. Octadecenoate transport via proton symport
   H+ [periplasm] + Octadecenoate (n-C18:1) [periplasm] → H+ [cytosol] + Octadecenoate (n-C18:1) [cytosol]

35. Sulfate transport in via proton symport
   H+ [extracellular space] + Sulfate [extracellular space] → H+ [cytosol] + Sulfate [cytosol]
   Genes: WP_002147161.1

36. Sulfur diffusion
   Sulfur [extracellular space] ⇌ Sulfur [cytosol]
   Genes: none (spontaneous)

37. Sucrose transport via PEP:Pyr PTS
   Phosphoenolpyruvate [cytosol] + Sucrose [extracellular space] → Pyruvate [cytosol] + Sucrose 6-phosphate [cytosol]

38. Tetradecanoate transport via proton symport
   H+ [periplasm] + Tetradecanoate (n-C14:0) [periplasm] → H+ [cytosol] + Tetradecanoate (n-C14:0) [cytosol]

39. Zinc transport out via antiport
   Zinc [cytosol] + H+ [extracellular space] + Potassium [extracellular space] → H+ [cytosol] + Potassium [cytosol] + Zinc [extracellular space]
   Genes: WP_017214937.1